# Foxred1
Organism: Mus musculus (translated from human by orthology)
Evidence: text mining, prediction, high-throughput screens or automatic expansion of pathway diagrams; not curated as such by hand
Identifier: Q3TQB2
Protein name: FAD-dependent oxidoreductase domain-containing protein 1

Text-mined or predicted regulation:
1. Transcription factors without a cited paper, each regulates transcription of Foxred1: Egr1, Ets1, Fos, Tfap2c [PAZAR, DoRothEA confidence D]